Quorum sensing - Acinetobacter wanghuae
KEGG pathway awg02024
Organism: Acinetobacter wanghuae (Prokaryotes > Bacteria > other Gammaproteobacteria > Acinetobacter)
Projected from a reference pathway through KEGG orthologs, so not all of it need apply to this organism.
Class: Cellular Processes > Cellular community - prokaryotes

Interactions and regulation (reference wiring, genes placed by orthology):
- Key: -> activation, -| inhibition, => induced expression, =| repressed expression, --- binding, -+- dissociation, ..> indirect effect, -/- lost interaction, ... state change.
- crp => GFH30_12525 [zur]

Genes:
- hfq (GFH30_07785): RNA chaperone Hfq [K03666]
- GFH30_01265: anthranilate synthase component I [K01657; EC 4.1.3.27]
- GFH30_04490: aminodeoxychorismate/anthranilate synthase component II [K01658; EC 4.1.3.27]
- GFH30_06770: 3-deoxy-7-phosphoheptulonate synthase [K01626; EC 2.5.1.54]
- GFH30_06890: 3-deoxy-7-phosphoheptulonate synthase [K01626; EC 2.5.1.54]
- GFH30_12305: AMP-binding protein [K01897; EC 6.2.1.3]
- crp (GFH30_05060): cAMP-activated global transcriptional regulator CRP [K10914]
- GFH30_12525: Fur family transcriptional regulator [K09823]
- ribA (GFH30_11440): GTP cyclohydrolase II [K01497; EC 3.5.4.25]
- ribD (GFH30_12250): bifunctional diaminohydroxyphosphoribosylaminopyrimidine deaminase/5-amino-6-(5-phosphoribosylamino)uracil reductase RibD [K11752; EC 3.5.4.26, 1.1.1.193]
- GFH30_11485: EamA-like transporter family protein [K09936]
- GFH30_13005: EamA-like transporter family protein [K09936]
- GFH30_13010: EamA-like transporter family protein [K09936]
- adeK (GFH30_09670): multidrug efflux RND transporter AdeIJK outer membrane channel subunit AdeK [K18139]
- yidC (GFH30_13235): membrane protein insertase YidC [K03217]
- secE (GFH30_01295): preprotein translocase subunit SecE [K03073]
- secG (GFH30_12005): preprotein translocase subunit SecG [K03075]
- secY (GFH30_11210): preprotein translocase subunit SecY [K03076]
- yajC (GFH30_10755): preprotein translocase subunit YajC [K03210]
- secA (GFH30_10615): preprotein translocase subunit SecA [K03070; EC 7.4.2.8]
- ftsY (GFH30_07005): signal recognition particle-docking protein FtsY [K03110]
- secB (GFH30_02200): protein-export chaperone SecB [K03071]
- GFH30_02910: signal recognition particle protein [K03106; EC 3.6.5.4]
